# Mismatch repair - Geotrypetes seraphini (Gaboon caecilian)
KEGG pathway gsh03430
Organism: Geotrypetes seraphini (Gaboon caecilian) (Eukaryotes > Animals > Amphibians > Gymnophiona)
Projected from a reference pathway through KEGG orthologs, so not all of it need apply to this organism.
Class: Genetic Information Processing > Replication and repair

[Genes]
  POLD1 (117368340): DNA polymerase delta catalytic subunit [K02327; EC 2.7.7.7]
  POLD2 (117363028): DNA polymerase delta subunit 2 [K02328]
  SSBP1 (117366637): single-strand DNA-binding protein [K03111]
  POLD3 (117362734): DNA polymerase delta subunit 3 [K03504]
  POLD4 (117348475): DNA polymerase delta subunit 4 [K03505]
  PCNA (117362494): proliferating cell nuclear antigen [K04802]
  RPA1 (117349239): replication factor A1 [K07466]
  MLH1 (117353934): DNA mismatch repair protein MLH1 [K08734]
  MSH2 (117356741): DNA mismatch repair protein MSH2 [K08735]
  MSH3 (117350730): DNA mismatch repair protein MSH3 [K08736]
  MSH6 (117358274): DNA mismatch repair protein MSH6 [K08737]
  MLH3 (117363928): DNA mismatch repair protein MLH3 [K08739]
  RPA2 (117366035): replication factor A2 [K10739]
  RPA3 (117354125): replication factor A3 [K10740]
  EXO1 (117357066): exonuclease 1 [K10746; EC 3.1.-.-]
  LIG1 (117367617): DNA ligase 1 [K10747; EC 6.5.1.1, 6.5.1.6, 6.5.1.7]
  RFC1 (117361713): replication factor C subunit 1 [K10754]
  RFC2 (117349445): replication factor C subunit 2/4 [K10755]
  RFC4 (117366396): replication factor C subunit 2/4 [K10755]
  RFC3 (117362616): replication factor C subunit 3/5 [K10756]
  RFC5 (117365087): replication factor C subunit 3/5 [K10756]
  PMS2 (117369286): DNA mismatch repair protein PMS2 [K10858]
